Organism: Saccharopolyspora phatthalungensis. Proteins placed by automatic annotation (unreviewed entries).

Member: aconitate hydratase (EC 4.2.1.3). Genes: BJ970_005728 (A0A840QHK3)
  citrate = D-threo-isocitrate [RHEA:10336]
Member: 3-isopropylmalate dehydratase (EC 4.2.1.33). Genes: leuC (BJ970_002952, A0A840Q9T3)
  (2R,3S)-3-isopropylmalate = (2S)-2-isopropylmalate [RHEA:32287]

Pathway: propanoate degradation (organic acid metabolism) in Saccharopolyspora phatthalungensis.
